Organism: Pradoshia D12, genome GCF_008935075.1 (Bacilli); 9 of 10 orthologous groups of one pathway present.

- PyrB, Asparta (COG0540; Hte carbamoyltransferase, catalytic subunit): F7984_RS06465 (WP_066100647.1, 312 aa)
- AllB, Dihydroorotase (COG0044; EC 3.5.2.3): F7984_RS06470 (WP_140461242.1, 428 aa)
- PyrD, Dihydroorotate dehydrogenase (COG0167; EC 1.3.5.2): F7984_RS06490 (WP_140461246.1, 314 aa)
- PyrE, Orotate phosphoribosyltransferase (COG0461; EC 2.4.2.10): F7984_RS06500 (WP_140461248.1, 209 aa)
- PyrF, Orotidine-5'-phosphate decarboxylase (COG0284; EC 4.1.1.23): F7984_RS06495 (WP_140461247.1, 237 aa)
- Adk, Adenylate kinase (COG0563; EC 2.7.4.3): F7984_RS00755 (WP_066102927.1, 217 aa), F7984_RS04570 (WP_140461144.1, 177 aa), F7984_RS08885 (WP_066103966.1, 178 aa)
- PyrH, Uridylate kinase (COG0528; EC 2.7.4.22): F7984_RS06980 (WP_139891231.1, 241 aa)
- Ndk, Nucleoside diphosphate kinase (COG0105; EC 2.7.4.6): F7984_RS11495 (WP_066107459.1, 148 aa)
- PyrG, CTP synthase (UTP-ammonia lyase) (COG0504; EC 6.3.4.2): F7984_RS18160 (WP_066109361.1, 532 aa)
Not found in this genome: PyrC (COG0418)

Pathway or system: Pyrimidine biosynthesis.
